Organism: Fragaria vesca
Source: MapMan bin assignment (PLAZA 5.0)

Genes assigned to this bin (1):
- FvH4_5g32030

MapMan bin: RNA processing > RNA modification > methylthiolation > tRNA methylthiotransferase
Identifier: 16.5.6.1
Parent bin: RNA processing > RNA modification > methylthiolation
